Organism: Arabidopsis thaliana Ler
Source: LerCyc enzyme list, placed on PMN pathways by enzyme name (computationally predicted pathway/genome database)

Reactions in order:
1. α-D-glucose 6-phosphate <=> β-D-fructofuranose 6-phosphate (EC 5.3.1.9)
   enzyme: glucose-6-phosphate isomerase, encoded by GENE-AXX17_AT5G30040, GENE-AXX17_AT4G28500, GENE-AXX17_AT5G40630
2. β-D-fructofuranose 6-phosphate <=> D-mannopyranose 6-phosphate (EC 5.3.1.8)
   enzyme: mannose-6-phosphate isomerase, encoded by GENE-AXX17_AT1G60930, GENE-AXX17_AT3G01810
3. D-mannopyranose 6-phosphate => α-D-mannose 1-phosphate (EC 5.4.2.8)
   enzyme: phosphomannomutase, encoded by GENE-AXX17_AT5G17230, GENE-AXX17_AT1G65000, GENE-AXX17_AT2G43390
4. H+ + α-D-mannose 1-phosphate + GTP => GDP-α-D-mannose + diphosphate (EC 2.7.7.13)
   enzyme: mannose-1-phosphate guanylyltransferase, encoded by GENE-AXX17_AT2G03770, GENE-AXX17_AT2G36720, GENE-AXX17_AT4G35040, GENE-AXX17_AT1G69300, GENE-AXX17_AT3G50210

Genes (13): GENE-AXX17_AT5G30040, GENE-AXX17_AT4G28500, GENE-AXX17_AT5G40630, GENE-AXX17_AT1G60930, GENE-AXX17_AT3G01810, GENE-AXX17_AT5G17230, GENE-AXX17_AT1G65000, GENE-AXX17_AT2G43390, GENE-AXX17_AT2G03770, GENE-AXX17_AT2G36720, GENE-AXX17_AT4G35040, GENE-AXX17_AT1G69300, GENE-AXX17_AT3G50210

This is the pathway GDP-mannose biosynthesis

Identifier: PWY-5659
Pathway class: GDP-sugar Biosynthesis
Linked pathways: GDP-α-D-mannose -> GDP-L-fucose biosynthesis I (from GDP-D-mannose)
Evidence in the reference record: experimental

Summary (from the reference record of this pathway):
General Information: Most of the carbon fixed by higher plants is used in the the synthesis of the cell wall. In addition, smaller amounts are also incorporated into a variety of glycosylated molecules, such as glycoproteins, proteoglycans and glycolipids. The enzymes involved in the synthesis of these molecules are known as glycosyltransferases, which utilize nucleoside 5'-diphospho-sugars (also known as or NTP-sugars, sugar nucleotides or nucleotide sugars) as donor substrates. Two of the major points of synthesis of NTP-sugars are the synthesis of UDP-D-glucose and GDP-α-D-mannose, from which most other NTP-sugars are derived. GDP-α-D-mannose is synthesized from α-D-mannose 1-phosphate and GTP by a GDP-mannose pyrophosphorylase. GDP-mannose is a precursor for a number of other GDP-sugars including GDP-L-fucose and GDP-β-L-galactose, the latter being involved in ascorbic acid (vitamin C) biosynthesis (see L-ascorbate biosynthesis I (L-galactose pathway)). Furthermore, GDP-mannose is important for the addition of mannose residues to cell wall molecules [PMID 11226227], as well as a precursor of GDP-fucose (see GDP-L-fucose biosynthesis I (from GDP-D-mannose)), which is used to add fucose residues [PMID 10373113, 11226227].
